UMP biosynthesis via de novo pathway in Hymenobacter aquaticus

Class: Pyrimidine metabolism. Proteins placed by automatic annotation (unreviewed entries).

Sub-pathway: (S)-dihydroorotate from bicarbonate
Step 1 of 3: carbamoyl-phosphate synthase (glutamine-hydrolyzing) (EC 6.3.5.5); glutaminase (EC 3.5.1.2). Genes: carA (E5K00_11835, A0A4Z0Q804)
  hydrogencarbonate + L-glutamine + 2 ATP + H2O = carbamoyl phosphate + L-glutamate + 2 ADP + phosphate + 2 H(+) [RHEA:18633]
  L-glutamine + H2O = L-glutamate + NH4(+) [RHEA:15889]

Sub-pathway: orotate from (S)-dihydroorotate (quinone route)
Step 1 of 1: dihydroorotate dehydrogenase (quinone) (EC 1.3.5.2). Genes: pyrD (E5K00_19910, A0A4Z0PS37)
  (S)-dihydroorotate + a quinone = orotate + a quinol [RHEA:30187]

Sub-pathway: UMP from orotate
Step 1 of 2: orotate phosphoribosyltransferase (EC 2.4.2.10). Genes: pyrE (E5K00_15325, A0A4Z0PWI2)
  orotidine 5'-phosphate + diphosphate = orotate + 5-phospho-alpha-D-ribose 1-diphosphate [RHEA:10380]
Step 2 of 2: orotidine-5'-phosphate decarboxylase (EC 4.1.1.23). Genes: pyrF (E5K00_15320, A0A4Z0PVX5)
  orotidine 5'-phosphate + H(+) = UMP + CO2 [RHEA:11596]

Not placed at a step:
Other members. Genes: E5K00_15315 (A0A4Z0PWK4)
